Organism: Priestia aryabhattai. Proteins placed by automatic annotation (unreviewed entries).

Sub-pathway: 1-deoxy-D-xylulose 5-phosphate from D-glyceraldehyde 3-phosphate and pyruvate
Step 1 of 1: 1-deoxy-D-xylulose-5-phosphate synthase (EC 2.2.1.7). Genes: dxs (HNP21_003564, A0A7W3NCH4)
  D-glyceraldehyde 3-phosphate + pyruvate + H(+) = 1-deoxy-D-xylulose 5-phosphate + CO2 [RHEA:12605]

Pathway: 1-deoxy-D-xylulose 5-phosphate biosynthesis (metabolic intermediate biosynthesis) in Priestia aryabhattai.
